Phosphatidylethanolamine biosynthesis in Geodermatophilus poikilotrophus

Class: Phospholipid metabolism. Proteins placed by automatic annotation (unreviewed entries).

Sub-pathway: phosphatidylethanolamine from CDP-diacylglycerol
Step 2 of 2: phosphatidylserine decarboxylase (EC 4.1.1.65). Genes: psd (SAMN04488546_3000, A0A1I0FV59)
  a 1,2-diacyl-sn-glycero-3-phospho-L-serine + H(+) = a 1,2-diacyl-sn-glycero-3-phosphoethanolamine + CO2 [RHEA:20828]
